# Lipopolysaccharide biosynthesis - Pseudoblastomonas flavescens
KEGG pathway aflv00540
Organism: Pseudoblastomonas flavescens (Prokaryotes > Bacteria > Alphaproteobacteria > Pseudoblastomonas)
The steps and any description are KEGG's general ones. This genome's genes are matched to them by orthology.
Class: Metabolism > Glycan biosynthesis and metabolism

Lipopolysaccharide (LPS) is the major component of the outer membrane of Gram-negative bacteria consisting of three domains: a hydrophobic anchor called lipid A, a non-repeating core oligosaccharide (OS) and a repetitive glycan polymer called O-antigen or O-polysaccharide (O-PS). The enzymes for the biosynthesis of lipid A are well conserved among Gram-negative bacterial species. The core OS connecting lipid A with O-antigen is divided into inner and outer parts. Five core types, K-12 and R1-R4, are identified in Escherichia coli, with the common inner part composed of Kdo (ketodeoxyoctulosonic acid) and Hep (heptose) residues and the outer part made of various sugar residues. O-antigen is the most variable part used for serotyping of pathogenic Escherichia coli, where about 170 types are known. All three domains are involved in toxicity, pathogenicity, antimicrobial resistance and other activities.

## Reactions
* Lipid IVB => Deacyl-lipid IVB. Lipid IVB + H2O <=> Deacyl-lipid IVB + (R)-3-Hydroxymyristic acid (R12198, EC 3.1.1.-). Catalysed by lipid A 3-O-deacylase: QQW98_06125.
* 2,3,2'3'-Tetrakis(3-hydroxytetradecanoyl)-D-glucosaminyl-1,6-beta-D-glucosamine 1,4'-bisphosphate => Deacyl-lipid IVA. 2,3,2'3'-Tetrakis(3-hydroxytetradecanoyl)-D-glucosaminyl-1,6-beta-D-glucosamine 1,4'-bisphosphate + H2O <=> Deacyl-lipid IVA + (R)-3-Hydroxymyristic acid (R12199, EC 3.1.1.-). Catalysed by lipid A 3-O-deacylase: QQW98_06125.
